Heme O biosynthesis in Candidatus Nitrosotalea okcheonensis

Class: Porphyrin-containing compound metabolism. Proteins placed by automatic annotation (unreviewed entries).

Sub-pathway: heme O from protoheme
Step 1 of 1: heme o synthase (EC 2.5.1.141). Genes: ctaB (NCS_10428, A0A2H1FCZ0), ctaB (NCS_11731, A0A2H1FGM3)
  heme b + (2E,6E)-farnesyl diphosphate + H2O = Fe(II)-heme o + diphosphate [RHEA:28070]
